A KEGG organism pathway
Organism: Halorussus limi (Prokaryotes > Archaea > Methanobacteriota > Halorussus)
Derived from the reference map by orthology, which does not show that the pathway is active here.

Reaction sequence 1:
(1) L-Glutamate => LysW-L-glutamate. L-Glutamate + alpha-Aminoadipate carrier protein LysW + ATP <=> LysW-L-glutamate + ADP + Orthophosphate (R10929, EC 6.3.2.60). Catalysed by glutamate---[amino group carrier protein] ligase: lysX (M0R89_05925).
(2) LysW-L-glutamate => LysW-L-glutamyl 5-phosphate. LysW-L-glutamate + ATP <=> LysW-L-glutamyl 5-phosphate + ADP (R10930, EC 2.7.2.19). Catalysed by [amino group carrier protein]-L-2-aminoadipate/L-glutamate 6-kinase: M0R89_05935.
(3) LysW-L-glutamyl 5-phosphate => LysW-L-glutamate 5-semialdehyde. LysW-L-glutamyl 5-phosphate + NADPH + H+ <=> LysW-L-glutamate 5-semialdehyde + NADP+ + Orthophosphate (R10931, EC 1.2.1.106). Catalysed by [amino group carrier protein]-6-phospho-L-2-aminoadipate/5-phospho-L-glutamate reductase: argC (M0R89_05930).
(4) LysW-L-glutamate 5-semialdehyde => LysW-L-ornithine. LysW-L-glutamate 5-semialdehyde + L-Glutamate <=> LysW-L-ornithine + 2-Oxoglutarate (R10932, EC 2.6.1.-). Catalysed by [amino-group carrier protein]-gamma-(L-lysyl/L-ornithyl)-L-glutamate aminotransferase: M0R89_05940.
(5) LysW-L-ornithine => L-Ornithine. LysW-L-ornithine + H2O <=> L-Ornithine + alpha-Aminoadipate carrier protein LysW (R10933, EC 3.5.1.132). Catalysed by [amino group carrier protein]-lysine/ornithine hydrolase: M0R89_05945.

Reaction sequence 2:
(1) Carbamoyl phosphate + L-Ornithine => L-Citrulline. Carbamoyl phosphate + L-Ornithine <=> Orthophosphate + L-Citrulline (R01398, EC 2.1.3.3). Catalysed by ornithine carbamoyltransferase: argF (M0R89_05950).
(2) L-Citrulline + L-Aspartate => N-(L-Arginino)succinate. ATP + L-Citrulline + L-Aspartate <=> AMP + Diphosphate + N-(L-Arginino)succinate (R01954, EC 6.3.4.5). Catalysed by argininosuccinate synthase: M0R89_05910.
(3) N-(L-Arginino)succinate => L-Arginine + Fumarate. N-(L-Arginino)succinate <=> Fumarate + L-Arginine (R01086, EC 4.3.2.1). Catalysed by argininosuccinate lyase: argH (M0R89_05915).

Reaction sequence 3 (genes listed for only part of it):
(1) Ammonia => L-Glutamine. ATP + L-Glutamate + Ammonia <=> ADP + Orthophosphate + L-Glutamine (R00253, EC 6.3.1.2). Catalysed by glutamine synthetase: glnA (M0R89_05150).
(2) L-Glutamine => Carbamoyl phosphate. 2 ATP + L-Glutamine + HCO3- + H2O <=> 2 ADP + Orthophosphate + L-Glutamate + Carbamoyl phosphate (R00575, EC 6.3.5.5). Catalysed by carbamoyl-phosphate synthase large subunit: carB (M0R89_03245); carbamoyl-phosphate synthase small subunit: carA (M0R89_02930).
(3) Carbamoyl phosphate => L-Citrulline. Reaction R01398 (argF), as in step 1 of reaction sequence 2.
(4) L-Citrulline => N-(L-Arginino)succinate. Reaction R01954 (M0R89_05910), as in step 2 of reaction sequence 2.
(5) N-(L-Arginino)succinate => L-Arginine. Reaction R01086 (argH), as in step 3 of reaction sequence 2.
(6) L-Arginine => CO2 + Ammonia. Reaction R13308. No gene is listed for this step.

Further reactions:
  N-Acetyl-L-citrulline => L-Citrulline. N-Acetyl-L-citrulline + H2O <=> Acetate + L-Citrulline (R09107, EC 3.5.1.16). Catalysed by acetylornithine deacetylase: M0R89_08500, M0R89_09535.
  N-Acetylornithine => L-Ornithine. N-Acetylornithine + H2O <=> Acetate + L-Ornithine (R00669, EC 3.5.1.16). Catalysed by acetylornithine deacetylase: M0R89_08500, M0R89_09535.
  L-Arginine => L-Ornithine + Urea. L-Arginine + H2O <=> L-Ornithine + Urea (R00551, EC 3.5.3.1). Catalysed by arginase: rocF (M0R89_13870).
  L-Glutamate <=> Ammonia. L-Glutamate + NAD+ + H2O <=> 2-Oxoglutarate + Ammonia + NADH + H+ (R00243, EC 1.4.1.3). Catalysed by glutamate dehydrogenase (NAD(P)+): M0R89_00925, M0R89_16635, M0R89_16640.
  L-Glutamate <=> Ammonia. L-Glutamate + NADP+ + H2O <=> 2-Oxoglutarate + Ammonia + NADPH + H+ (R00248, EC 1.4.1.3). Catalysed by glutamate dehydrogenase (NAD(P)+): M0R89_00925, M0R89_16635, M0R89_16640.
  L-Glutamine => Ammonia. L-Glutamine + H2O <=> L-Glutamate + Ammonia (R00256, EC 3.5.1.2, 6.3.5.5). Catalysed by carbamoyl-phosphate synthase large subunit: carB; carbamoyl-phosphate synthase small subunit: carA; phosphoribosylformylglycinamidine synthase subunit PurQ / glutaminase: purQ (M0R89_03540).
  2-Oxoglutarate => L-Glutamate. L-Aspartate + 2-Oxoglutarate <=> Oxaloacetate + L-Glutamate (R00355, EC 2.6.1.1). Catalysed by aspartate aminotransferase: M0R89_13440, M0R89_14915, M0R89_16440.

Other genes on the map:
  lysW (M0R89_05920): lysine biosynthesis protein LysW [K05826]

The pathway described above: Arginine biosynthesis - Halorussus limi
KEGG pathway halx00220
Class: Metabolism > Amino acid metabolism

Modules complete in this genome:
  Ornithine biosynthesis, mediated by LysW, glutamate => ornithine (M00763)
  Arginine biosynthesis, ornithine => arginine (M00844)
